Fatty Acid Degradation in Humibacter albus DSM 18994
Subsystem of EMBL GEMs Humibacter albus DSM 18994, a genome-scale metabolic model of Humibacter albus DSM 18994. It holds 3 reactions and 6 genes.
The model file names no subsystems; reactions are grouped by the subsystem or pathway that their identifiers have in BiGG, VMH, KEGG or MetaCyc, so a group may be only a fragment of its pathway.

1. Acyl-CoA dehydrogenase (butanoyl-CoA) (ACOAD1), EC 1.3.99.2
   Crotonoyl-CoA + H+ + NADH → Butanoyl-CoA + NAD+  (cytosol)
   Genes: WP_022900150.1 or WP_022901711.1 or WP_084485806.1

2. Acyl-CoA dehydrogenase (hexanoyl-CoA) (ACOAD2), EC 1.3.1.44
   H+ + Trans-Hex-2-enoyl-CoA + NADH → Hexanoyl-CoA (n-C6:0CoA) + NAD+  (cytosol)
   Genes: WP_022900150.1 or WP_022901711.1 or WP_084485806.1

3. Fatty acid  CoA ligase  tetradecanoate (FACOAL140)
   ATP + CoA + Tetradecanoate (n-C14:0) → AMP + Diphosphate + Tetradecanoyl-CoA (n-C14:0CoA)  (cytosol)
   Genes: WP_022899373.1 or WP_022899714.1 or WP_022900431.1